# Redox homeostasis > thiol-based redox regulation > thioredoxin activities > F-type thioredoxin

Organism: Anthoceros agrestis
Source: MapMan bin assignment (PLAZA 5.0)

Genes assigned to this bin (1):
- AagrBONN_evm.TU.Sc2ySwM_369.147

Identifier: 10.4.3.1
Parent bin: Redox homeostasis > thiol-based redox regulation > thioredoxin activities
